Mureine biosynthesis in Desulfobacca acetoxidans DSM 11109

Genome GCF_000195295.1 (Thermodesulfobacteriota); 11 of 11 orthologous groups present.

- MurA, UDP-N-acetylglucosamine enolpyruvyl transferase (COG0766; EC 2.5.1.7): DESAC_RS04315 (WP_013705857.1, 417 aa)
- MurB, UDP-N-acetylmuramate dehydrogenase (COG0812; 1.3.1.98): DESAC_RS00140 (WP_013705042.1, 317 aa)
- MurC, UDP-N-acetylmuramate-alanine ligase (COG0773; EC 6.3.2.8): DESAC_RS02520 (WP_041284125.1, 471 aa), DESAC_RS02955 (WP_013705595.1, 477 aa)
- MurD, UDP-N-acetylmuramoylalanine-D-glutamate ligase (COG0771; EC 6.3.2.9): DESAC_RS02970 (WP_041284158.1, 460 aa)
- MurE, UDP-N-acetylmuramyl tripeptide synthase (COG0769; EC 6.3.2.13): DESAC_RS02985 (WP_013705601.1, 531 aa)
- MurF, UDP-N-acetylmuramyl pentapeptide synthase (COG0770; EC 6.3.2.10): DESAC_RS02980 (WP_013705600.1, 463 aa)
- Rfe, UDP-N-acetylmuramyl pentapeptide phosphotransferase/UDP-N-acetylglucosamine-1-phosphate transferase (COG0472; EC 2.7.8.13): DESAC_RS02975 (WP_013705599.1, 359 aa)
- MurG, UDP-N-acetylglucosamine:LPS N-acetylglucosamine transferase (COG0707; EC 2.4.1.227): DESAC_RS02960 (WP_013705596.1, 380 aa)
- MurI, Glutamate racemase (COG0796; EC 5.1.1.3): DESAC_RS09510 (WP_013706853.1, 267 aa)
- DdlA, D-alanine-D-alanine ligase (COG1181; EC 6.3.2.4): DESAC_RS02530 (WP_013705507.1, 309 aa)
- Alr, Alanine racemase (COG0787; EC 5.1.1.1): DESAC_RS01410 (WP_052301868.1, 380 aa)
